Limonene and pinene degradation in Evtepia gabavorus (metagenomic species pangenome msp_0509)
Subsystem of Gut microbiome atlas model msp_0509, a genome-scale metabolic model of Evtepia gabavorus (metagenomic species pangenome msp_0509). It holds 4 reactions.
The model file names no subsystems; reactions are grouped by the subsystem or pathway that their identifiers have in BiGG, VMH, KEGG or MetaCyc, so a group may be only a fragment of its pathway.

reaction | equation | compartment | EC | gene rule | PMID
Aldehyde:NAD+ oxidoreductase | H2O + NAD + Perillaldehyde → NADH + 2 H+ + Perillic acid | cytosol | 1.2.1.3 | - | -
cis-2-Methyl-5-isopropylhexa-2,5-dienoyl-CoA hydro-lyase | H2O + cis-2-Methyl-5-isopropylhexa-2,5-dienoyl-CoA ⇌ 3-Hydroxy-2,6-dimethyl-5-methylene-heptanoyl-CoA | cytosol | 4.2.1.17 | - | -
trans-2-Methyl-5-isopropylhexa-2,5-dienoyl-CoA hydro-lyase | H2O + trans-2-Methyl-5-isopropylhexa-2,5-dienoyl-CoA ⇌ 3-Hydroxy-2,6-dimethyl-5-methylene-heptanoyl-CoA | cytosol | 4.2.1.17 | - | -
4-isopropenyl-7-methyloxepan-2-one lactonohydrolase | H2O + (4S,7R)-4-Isopropenyl-7-methyl-2-oxo-oxepanone → (3S)-6-Hydroxy-3-isopropenyl-heptanoate | cytosol | 3.1.1.83 | - | -